EMBL GEMs Microtetraspora glauca NBRC 14761: Phosphate and sulfur
Organism: Microtetraspora glauca NBRC 14761
8 reactions and 2 genes.
The model file names no subsystems; reactions are grouped by the subsystem or pathway that their identifiers have in BiGG, VMH, KEGG or MetaCyc, so a group may be only a fragment of its pathway.

1. FMN dependent monooxygenase  ethanesulfonate (FDMO1)
   O2 + Ethanesulfonate + Flavin mononucleotide reduced → Acetaldehyde + FMN + H+ + H2O + Sulfite  (cytosol)
   Genes: WP_061256614.1

2. Sulfite reductase  NADPH2 (SULR_1), EC 1.8.1.2
   4 H+ + 3 NADPH + Sulfite → 3 H2O + Hydrogen sulfide + 3 NADP+  (cytosol)
   Genes: WP_061254774.1

3. FmnRD dependent monooxygenase  methanesulfonate (FDMO_1)
   Methanesulfonate + O2 + Flavin mononucleotide reduced → Formaldehyde + FMN + H+ + H2O + Sulfite  (cytosol)
   Genes: WP_061256614.1

4. FMN dependent monooxygenase  butanesulfonate (FDMO2_1)
   O2 + Butanesulfonate + Flavin mononucleotide reduced → Butanal + FMN + H+ + H2O + Sulfite  (cytosol)
   Genes: WP_061256614.1

5. FMN dependent monooxygenase  hexanesulfonate (FDMO3_1)
   O2 + Flavin mononucleotide reduced + Hexanesulfonate → FMN + H+ + H2O + Sulfite + Hexanal  (cytosol)
   Genes: WP_061256614.1

6. FMN dependent monooxygenase  taurine (FDMO4_1)
   O2 + Taurine + Flavin mononucleotide reduced → FMN + H+ + H2O + Sulfite + Aminoacetaldehyde  (cytosol)
   Genes: WP_061256614.1

7. FMN dependent monooxygenase  sulfoacetate (FDMO5_1)
   O2 + Flavin mononucleotide reduced + Sulfoacetate → FMN + Glyoxylate + H+ + H2O + Sulfite  (cytosol)
   Genes: WP_061256614.1

8. FMN dependent monooxygenase  isethionate (FDMO6_1)
   O2 + Flavin mononucleotide reduced + Isethionate → FMN + Glycolaldehyde + H+ + H2O + Sulfite  (cytosol)
   Genes: WP_061256614.1

Genes: WP_061256614.1, WP_061254774.1